Ether lipid biosynthesis in Neogale vison

Class: Glycerolipid metabolism. Proteins placed by automatic annotation (unreviewed entries).

Member: alkylglycerone-phosphate synthase (EC 2.5.1.26). Genes: ENSNVIG00000006950.1 (A0A8C7EMF1)
  a long chain fatty alcohol + a 1-acylglycerone 3-phosphate = a 1-O-alkylglycerone 3-phosphate + a long-chain fatty acid + H(+) [RHEA:36171]
Member: alkylglycerone-phosphate synthase (EC 2.5.1.26). Genes: ADAS (U6DFV8)
  a long chain fatty alcohol + a 1-acylglycerone 3-phosphate = a 1-O-alkylglycerone 3-phosphate + a long-chain fatty acid + H(+) [RHEA:36171]
  1-hexadecanoylglycerone 3-phosphate + hexadecan-1-ol = 1-O-hexadecylglycerone 3-phosphate + hexadecanoate + H(+) [RHEA:40659]
  1-hexadecanoylglycerone 3-phosphate + a long-chain fatty acid = a 1-acylglycerone 3-phosphate + hexadecanoate [RHEA:40727]
Member: alkylglycerone-phosphate synthase (EC 2.5.1.26). Genes: ENSNVIG00000006950.1 (A0A8C7AV78)
  a long chain fatty alcohol + a 1-acylglycerone 3-phosphate = a 1-O-alkylglycerone 3-phosphate + a long-chain fatty acid + H(+) [RHEA:36171]
  1-hexadecanoylglycerone 3-phosphate + a long-chain fatty acid = a 1-acylglycerone 3-phosphate + hexadecanoate [RHEA:40727]
  1-hexadecanoylglycerone 3-phosphate + hexadecan-1-ol = 1-O-hexadecylglycerone 3-phosphate + hexadecanoate + H(+) [RHEA:40659]
